A KEGG organism pathway
Organism: Saprospira grandis (Prokaryotes > Bacteria > Bacteroidota > Saprospira)
The steps and any description are KEGG's general ones. This genome's genes are matched to them by orthology.

## Reaction sequence 1 (genes listed for only part of it)
1. UDP-N-acetyl-alpha-D-glucosamine => UDP-3-O-(3-hydroxytetradecanoyl)-N-acetylglucosamine. (3R)-3-Hydroxytetradecanoyl-[acyl-carrier protein] + UDP-N-acetyl-alpha-D-glucosamine <=> Acyl-carrier protein + UDP-3-O-(3-hydroxytetradecanoyl)-N-acetylglucosamine (R04567, EC 2.3.1.129). Catalysed by UDP-N-acetylglucosamine acyltransferase: lpxA (SGRA_1639).
2. UDP-3-O-(3-hydroxytetradecanoyl)-N-acetylglucosamine => UDP-3-O-(3-hydroxytetradecanoyl)-D-glucosamine. UDP-3-O-(3-hydroxytetradecanoyl)-N-acetylglucosamine + H2O <=> UDP-3-O-(3-hydroxytetradecanoyl)-D-glucosamine + Acetate (R04587, EC 3.5.1.108). Catalysed by UDP-3-O-[3-hydroxymyristoyl] N-acetylglucosamine deacetylase / 3-hydroxyacyl-[acyl-carrier-protein] dehydratase: lpxC (SGRA_1640).
3. UDP-3-O-(3-hydroxytetradecanoyl)-D-glucosamine => UDP-2,3-bis(3-hydroxytetradecanoyl)glucosamine. UDP-3-O-(3-hydroxytetradecanoyl)-D-glucosamine + (3R)-3-Hydroxytetradecanoyl-[acyl-carrier protein] <=> UDP-2,3-bis(3-hydroxytetradecanoyl)glucosamine + Acyl-carrier protein (R04550, EC 2.3.1.191). Catalysed by UDP-3-O-[3-hydroxymyristoyl] glucosamine N-acyltransferase: lpxD (SGRA_1914), lpxD (SGRA_4099).
4. UDP-2,3-bis(3-hydroxytetradecanoyl)glucosamine => Lipid X. UDP-2,3-bis(3-hydroxytetradecanoyl)glucosamine + H2O <=> UMP + Lipid X (R04549, EC 3.6.1.54). Catalysed by UDP-2,3-diacylglucosamine hydrolase: lpxH (SGRA_0804).
5. UDP-2,3-bis(3-hydroxytetradecanoyl)glucosamine + Lipid X => Lipid A disaccharide. UDP-2,3-bis(3-hydroxytetradecanoyl)glucosamine + Lipid X <=> UDP + Lipid A disaccharide (R04606, EC 2.4.1.182). Catalysed by lipid-A-disaccharide synthase: lpxB (SGRA_0704).
6. Lipid A disaccharide => 2,3,2'3'-Tetrakis(3-hydroxytetradecanoyl)-D-glucosaminyl-1,6-beta-D-glucosamine 1,4'-bisphosphate. ATP + Lipid A disaccharide <=> ADP + 2,3,2'3'-Tetrakis(3-hydroxytetradecanoyl)-D-glucosaminyl-1,6-beta-D-glucosamine 1,4'-bisphosphate (R04657, EC 2.7.1.130). Catalysed by tetraacyldisaccharide 4'-kinase: lpxK (SGRA_0538).
7. 2,3,2'3'-Tetrakis(3-hydroxytetradecanoyl)-D-glucosaminyl-1,6-beta-D-glucosamine 1,4'-bisphosphate => 3-Deoxy-D-manno-octulosonyl-lipid IV(A). 2,3,2'3'-Tetrakis(3-hydroxytetradecanoyl)-D-glucosaminyl-1,6-beta-D-glucosamine 1,4'-bisphosphate + CMP-3-deoxy-D-manno-octulosonate <=> 3-Deoxy-D-manno-octulosonyl-lipid IV(A) + CMP (R04658, EC 2.4.99.12). Catalysed by 3-deoxy-D-manno-octulosonic-acid transferase: kdtA (SGRA_4003).
8. 3-Deoxy-D-manno-octulosonyl-lipid IV(A) => KDO2-lipid IVA. 3-Deoxy-D-manno-octulosonyl-lipid IV(A) + CMP-3-deoxy-D-manno-octulosonate <=> KDO2-lipid IVA + CMP (R05074, EC 2.4.99.13). Catalysed by 3-deoxy-D-manno-octulosonic-acid transferase: kdtA.
9. KDO2-lipid IVA => Lauroyl-KDO2-lipid IV(A). Dodecanoyl-[acyl-carrier protein] + KDO2-lipid IVA <=> Lauroyl-KDO2-lipid IV(A) + Acyl-carrier protein (R05146, EC 2.3.1.241). Catalysed by Kdo2-lipid IVA lauroyltransferase/acyltransferase: htrB (SGRA_3103).
10. Lauroyl-KDO2-lipid IV(A) => KDO2-lipid A. Reaction R05075. No gene is listed for this step.

## Further reactions
  Octadecanoyl-[acyl-carrier protein] + H. pylori KDO2-lipid IVA <=> Stearoyl-KDO2-lipid IVA + Acyl-carrier protein (R12193, EC 2.3.1.-). Catalysed by Kdo2-lipid IVA lauroyltransferase/acyltransferase: htrB.
  3-Deoxy-D-manno-octulosonyl-lipid IV(A) + CMP-3-deoxy-D-manno-octulosonate <=> Di[3-deoxy-D-manno-octulosonyl]-lipid IV(A) + CMP (R06285, EC 2.4.99.13). Catalysed by 3-deoxy-D-manno-octulosonic-acid transferase: kdtA.

## Other genes on the map
  SGRA_2127: heptosyltransferase family protein [K02843; EC 2.4.99.24]

This pathway is Lipopolysaccharide biosynthesis - Saprospira grandis.
KEGG pathway sgn00540
Class: Metabolism > Glycan biosynthesis and metabolism
